Upstream protein: Pim2
Organism: Mus musculus (translated from human by orthology)
Modification: phosphorylation
Evidence: text mining, prediction, high-throughput screens or automatic expansion of pathway diagrams; not curated as such by hand; the effect may be indirect

Proteins and sites reported downstream:
Bcl2l11: Ser65 [Sparser; PMID 27770661]; Ser69 [Sparser; PMID 27770661]
Cdkn1b: Thr197 [REACH, Sparser; PMID 21062737, 24505470]
Crk: Ser125 [PhosphoNetworks]
Cxcr4: Ser346 [REACH, Sparser; PMID 26075720]
Dapk3: Ser306 [REACH]; Ser313 [REACH]
Eif4b: Ser406 [REACH; PMID 23749639]; Ser422 [REACH; PMID 23749639]
Eif4ebp1: Ser64 [REACH; PMID 20696142, 21415215, 22506047, 26901143]
Eif4enif1: Ser137 [PhosphoNetworks]; Ser212 [PhosphoNetworks]; Ser586 [PhosphoNetworks]; Ser589 [PhosphoNetworks]
Myc: Ser62 [REACH, Sparser; PMID 25749412]; Ser329 [REACH, Sparser; PMID 25749412, 33801599]
Paxbp1: Ser16 [PhosphoNetworks]
Pum1: Thr712 [PhosphoNetworks]
Rps6ka2: Ser106 [PhosphoNetworks]
Stat3: Ser727 [REACH; PMID 25854938]
Tsc2: Ser1805 [REACH, RLIMS-P, Sparser; PMID 23818547, 25749412, 26064888, 29985480]
Zhx1: Thr9 [PhosphoNetworks]; Ser47 [PhosphoNetworks]
Zyx: Ser144 [PhosphoNetworks]